AGORA2 Lachnospiraceae nov ERR1022289: genome-scale metabolic model of Lachnospiraceae nov ERR1022289 (version 2.01)
AGORA2 reconstructs the metabolism of human-associated microbes: drafts from KBase/ModelSEED refined with the DEMETER pipeline (Heinken et al. 2023, PMID 36658342).

The model has 1031 reactions, 968 metabolites and 698 genes. Metabolites by compartment: cytoplasm 870, extracellular 98.
Reactions are grouped by the subsystem they have in other AGORA2 strains.

Subsystems (reactions, genes):
- Glycerophospholipid metabolism: 169, 23
- Exchange/demand reaction: 107, 117
- Transport, extracellular: 103, 113
- Fatty acid synthesis: 87, 6
- Cell wall biosynthesis: 45, 28
- Nucleotide interconversion: 39, 28
- Glycolysis/gluconeogenesis: 26, 27
- Vitamin B12 metabolism: 25, 14
- Pyrimidine synthesis: 23, 20
- Folate metabolism: 22, 20
- Valine, leucine, and isoleucine metabolism: 20, 14
- Starch and sucrose metabolism: 19, 16
- Pyruvate metabolism: 18, 20
- Peptide metabolism: 18, 2
- Glycine, serine, alanine, and threonine metabolism: 17, 20
- Pentose phosphate pathway: 17, 20
- Aminosugar metabolism: 16, 21
- Arginine and proline metabolism: 14, 15
- Methionine and cysteine metabolism: 14, 13
- Ubiquinone and other terpenoid-quinone biosynthesis: 14, 1
- Terpenoid backbone biosynthesis: 14, 9
- NAD metabolism: 13, 8
- Purine synthesis: 11, 10
- Histidine metabolism: 11, 11
- Purine catabolism: 10, 8
- Phenylalanine metabolism: 10, 12
- Thiamine metabolism: 9, 9
- Fructose and mannose metabolism: 9, 18
- CoA synthesis: 8, 5
- Tryptophan metabolism: 8, 7
- Vitamin B6 metabolism: 7, 4
- Alanine and aspartate metabolism: 7, 8
- Urea cycle: 6, 5
- Plant polysaccharide degradation: 6, 11
- Pyrimidine catabolism: 6, 7
- Lysine metabolism: 5, 5
- Heme synthesis: 5, 4
- Citric acid cycle: 5, 4
- Glutamate metabolism: 5, 9
- Pentose and glucuronate interconversions: 5, 4
- Propanoate metabolism: 4, 5
- Nucleotide salvage pathway: 4, 3
- Respiration: 4, 7
- Cholesterol metabolism: 4, 3
- Galactose metabolism: 4, 14
- Unassigned: 4, 6
- Beta-alanine metabolism: 3, 1
- Vitamin B2 metabolism: 3, 6
- Glyoxylate and dicarboxylate metabolism: 3, 4
- Tyrosine metabolism: 3, 4
- Fatty acid oxidation: 2, 3
- Glutathione metabolism: 2, 2
- Nucleotide sugar metabolism: 2, 2
- Lipopolysaccharide biosynthesis: 2, 4
- tRNA Charging: 2, 2
- Aminobenzoate degradation: 1, 2
- Biotin metabolism: 1, 3
- Benzoate degradation: 1, 1
- Methane metabolism: 1, 3
- Tetrahydrobiopterin metabolism: 1, 1
- Miscellaneous: 1, 0
- Oxidative phosphorylation: 1, 1
- Lipoate metabolism: 1, 1
- Selenoamino acid metabolism: 1, 1
- ROS detoxification: 1, 3
- Sulfur metabolism: 1, 5
- Reactions with no subsystem: 1, 0